Riboflavin/FAD biosynthesis in Acetivibrio thermocellus ATCC 27405

Genome GCF_000015865.1 (Clostridia); 7 of 12 orthologous groups present.

- ribA, GTP cyclohydrolase II (COG0807; EC 3.5.4.25): CTHE_RS00545 (WP_003512109.1, 413 aa)
- RibD1, Diaminohydroxyphosphoribosylaminopyrimidine deaminase (COG0117; EC 3.5.4.26): CTHE_RS00535 (WP_003512104.1, 368 aa)
- RibD2, 5-amino-6-(5-phosphoribosylamino)uracil reductase (COG1985; EC 1.1.1.193): CTHE_RS00535 (WP_003512104.1, 368 aa)
- RibB, 3,4-dihydroxy-2-butanone 4-phosphate synthase (COG0108; EC 4.1.99.12): CTHE_RS00545 (WP_003512109.1, 413 aa)
- RibE, 6,7-dimethyl-8-ribityllumazine synthase (COG0054; EC 2.5.1.78): CTHE_RS00550 (WP_003512112.1, 155 aa)
- RibC, Riboflavin synthase (COG0307; EC 2.5.1.9): CTHE_RS00540 (WP_003512106.1, 218 aa)
- RibF1, FAD synthase (COG0196; EC 2.7.7.2): CTHE_RS05110 (WP_003515531.1, 312 aa)
Not found in this genome: gch3 (COG2429), ArfB (COG1402), RibCA (COG1731), RifK (COG1339), RibL (COG0615)
